EMBL GEMs Mycetocola reblochoni REB411: genome-scale metabolic model of Mycetocola reblochoni REB411
Built automatically with CarveMe from the RefSeq genome (Machado et al. 2018, PMID 30192979).

The model has 1271 reactions, 953 metabolites and 635 genes. Metabolites by compartment: cytosol 680, extracellular space 139, periplasm 134.
The model file names no subsystems; reactions are grouped by the subsystem or pathway that their identifiers have in BiGG, VMH, KEGG or MetaCyc, so a group may be only a fragment of its pathway.

Subsystems (reactions, genes):
- Exchange and demand reactions: 136, 0
- Transport, Inner Membrane: 103, 57
- Cell Envelope Biosynthesis: 98, 38
- Cofactor and Prosthetic Group Biosynthesis: 93, 79
- Transport: 86, 81
- Nucleotide Salvage Pathway: 77, 46
- Glycerophospholipid metabolism: 70, 10
- Alternate Carbon Metabolism: 51, 40
- Membrane Lipid Metabolism: 44, 9
- Transport, Outer Membrane Porin: 43, 2
- Inorganic Ion Transport and Metabolism: 33, 16
- Arginine and proline metabolism: 30, 26
- Transport, extracellular: 27, 22
- Purine and Pyrimidine Biosynthesis: 20, 21
- Tyrosine, Tryptophan, and Phenylalanine Metabolism: 20, 25
- Glycolysis / Gluconeogenesis: 19, 31
- Reactions with no subsystem: 17, 10
- Valine, leucine, and isoleucine metabolism: 15, 10
- Oxidative Phosphorylation: 15, 18
- Methionine Metabolism: 14, 14
- Citric Acid Cycle: 13, 15
- Threonine and Lysine Metabolism: 13, 15
- Histidine metabolism: 10, 11
- Pyruvate metabolism: 9, 8
- Folate Metabolism: 9, 7
- Glycine and Serine Metabolism: 9, 10
- Pentose phosphate pathway: 9, 14
- PHAs Metabolism: 8, 1
- Aromatic Compounds Degradation, B Ketoadipate pathway: 6, 2
- Cysteine Metabolism: 6, 6
- Lysine metabolism: 6, 6
- Sterol Biosynthesis: 6, 3
- Phosphate and sulfur: 6, 2
- Transport, Outer Membrane: 6, 1
- Glutamate metabolism: 6, 6
- Carbohydrates and related molecules: 5, 2
- Nitrogen metabolism: 5, 4
- Polyprenyl Metabolism: 5, 1
- Tyrosine metabolism: 4, 2
- Butanoate metabolism: 4, 3
- Murein Recycling: 4, 2
- Alanine and Aspartate Metabolism: 4, 5
- 4 hydroxyphenylacetate catabolism: 4, 5
- Fatty Acid Metabolism: 4, 1
- Aromatic Acid Breakdown: 3, 5
- Fatty Acid Degradation: 3, 3
- Nucleotide Metabolism: 3, 3
- TCA cycle: 3, 4
- Amino Acid Metabolism: 3, 4
- Methylglyoxal Metabolism: 3, 4
- Starch and sucrose metabolism: 3, 4
- Purine metabolism: 3, 2
- Fatty acid activation: 3, 2
- Putative Transporters: 3, 2
- Galactose metabolism: 3, 0
- Murein Biosynthesis: 3, 4
- Anaplerotic Reactions: 3, 4
- Glycerolipid metabolism: 2, 4
- Glycine, serine and threonine metabolism: 2, 1
- Riboflavin metabolism: 2, 2
- Fructose and mannose metabolism: 2, 4
- Central Metabolism: 2, 3
- Glucan Metabolism: 2, 1
- Glyoxylate Metabolism: 2, 1
- Glycine, serine, alanine, and threonine metabolism: 2, 1
- Biomass and maintenance functions: 2, 3
- Gluconeogenesis: 2, 4
- Respiration: 2, 2
- Xylan Metabolism: 2, 1
- Benzoate degradation: 1, 1
- Urea cycle and metabolism of amino groups: 1, 0
- Aminosugars metabolism: 1, 1
- Propanoate metabolism: 1, 1
- IMP Biosynthesis: 1, 2
- Redox Metabolism: 1, 1
- Ubiquinone Biosynthesis: 1, 1
- Sulfur metabolism: 1, 0
- ATP-driven transport: 1, 3
- Alternate Carbon and Nitrogen source, Amines and Polyamines Metabolism: 1, 1
- Other Amino Acid Metabolism: 1, 1
- Pyrimidine metabolism: 1, 1
- Folate biosynthesis: 1, 0
- UTP/CTP de novo Synthesis: 1, 1
- Fatty acid synthesis: 1, 0
- Membrane bioenergetics: 1, 0
- Photosynthesis: 1, 0
- One carbon pool by folate: 1, 0
- Glutathione metabolism: 1, 1
- Channel-type facilitator: 1, 4
- Laminarine Metabolism: 1, 1
- Inositol phosphate metabolism: 1, 1
- Nicotinate and nicotinamide metabolism: 1, 1
- Other: 1, 0
- NAD Metabolism: 1, 0
- Vitamins and Cofactor Biosynthesis: 1, 1
- CoA Biosynthesis: 1, 1
- Vitamin B6 metabolism: 1, 0
- Raffinose Metabolism: 1, 1
- Alternate Carbon source: 1, 1
- Secondary transporters: 1, 0
- Cofactor Metabolism: 1, 1
- Oxidoreduction of electron transfer metabolites: 1, 1
- Cofactor and Prosthetic Group Metabolism: 1, 3
- Thiamine metabolism: 1, 0
- Tryptophan metabolism: 1, 3

Biomass reaction Biomass reaction: 0.000215957 10-Formyltetrahydrofolate + 0.497466 L-Alanine + 0.000215957 S-Adenosyl-L-methionine + 0.286451 L-Arginine + 0.233442 L-Asparagine + 0.233442 L-Aspartate + 52.4155 ATP + 0.00504062 Calcium + 0.00504062 Chloride + 0.000557809 Coenzyme A + 9.68419e-05 Co2+ + 0.129292 CTP + 0.000686609 Cu2+ + 0.0886878 L-Cysteine + 0.0253397 DATP + 0.0261638 DCTP + 0.0261638 DGTP + 0.0253397 DTTP + 0.000215957 Flavin adenine dinucleotide oxidized + 0.00650293 Fe2+ + 0.00756142 Fe3+ + 0.254849 L-Glutamine + 0.254849 L-Glutamate + 0.59329 Glycine + 0.208303 GTP + 47.0666 H2O + 0.0917461 L-Histidine + 0.281354 L-Isoleucine + 0.189029 Potassium + 0.436303 L-Leucine + 0.332324 L-Lysine + 0.148832 L-Methionine + 0.00840103 Magnesium + 0.000215957 5,10-Methylenetetrahydrofolate + 0.000669178 Mn2+ + 9.68419e-05 Menaquinol 8 + 0.00177318 Nicotinamide adenine dinucleotide + 0.000432883 Nicotinamide adenine dinucleotide phosphate + 0.179414 L-Phenylalanine + 0.214074 L-Proline + 0.000215957 Pyridoxal 5'-phosphate + 0.000215957 Riboflavin + 0.208977 L-Serine + 0.004201 Sulfate + 0.000215957 5,6,7,8-Tetrahydrofolate + 0.000215957 Thiamine diphosphate + 0.245675 L-Threonine + 0.0550478 L-Tryptophan + 0.133541 L-Tyrosine + 0.0968419 Undecaprenyl-diphospho-N-acetylmuramoyl-(N-acetylglucosamine)-L-ala-D-glu-meso-2,6-diaminopimeloyl-D-ala-D-ala + 0.139553 UTP + 0.409798 L-Valine + 0.000330231 Zinc => 52.2462 ADP + 52.2462 H+ + 52.242 Phosphate + 0.749462 Diphosphate